# Protein modification > phosphorylation > TKL protein kinase superfamily > receptor-like protein kinase (RLCK-IV)

Organism: Miscanthus sinensis
Source: MapMan bin assignment (PLAZA 5.0)

Genes assigned to this bin (14):
Misin01G022600, Misin01G260600, Misin01G481500, Misin02G017800, Misin02G253500, Misin02G474600, Misin03G037500, Misin04G157100, Misin05G335700, Misin07G546500, Misin08G333100, Misin11G133400, Misin12G140400, Misin17G069700

Identifier: 18.4.1.34
Parent bin: Protein modification > phosphorylation > TKL protein kinase superfamily
